# Mannose type O-glycan biosynthesis - Streptomyces akebiae
KEGG pathway sakb00515
Organism: Streptomyces akebiae (Prokaryotes > Bacteria > Actinomycetota > Streptomyces)
Projected from a reference pathway through KEGG orthologs, so not all of it need apply to this organism.
Class: Metabolism > Glycan biosynthesis and metabolism

Reactions
* Dolichyl phosphate D-mannose + [Protein]-L-serine => (Man)1 (Ser/Thr)1. Dolichyl phosphate D-mannose + [Protein]-L-serine <=> Dolichyl phosphate + G13027 (R07620, EC 2.4.1.109). Catalysed by dolichyl-phosphate-mannose-protein mannosyltransferase: K1J60_25855, K1J60_40215.
